Protein homeostasis > ubiquitin-proteasome system > ubiquitin-fold protein conjugation > ubiquitin conjugation (ubiquitylation) > polyubiquitination > ligating E3 protein (RGLG)
Zea mays, MapMan bin assignment (PLAZA 5.0)

Identifier: 19.2.2.1.5.2
Parent bin: Protein homeostasis > ubiquitin-proteasome system > ubiquitin-fold protein conjugation > ubiquitin conjugation (ubiquitylation) > polyubiquitination

Genes assigned to this bin (9):
LOC100279516, LOC100283629, LOC100383284, Zm00001eb166380, Zm00001eb102870, LOC100281056, LOC100279782, LOC100501644, LOC103631276
